Alanine, aspartate and glutamate metabolism - Paralcaligenes sp. KSB-10
KEGG pathway park00250
Organism: Paralcaligenes sp. KSB-10 (Prokaryotes > Bacteria > Betaproteobacteria > Paralcaligenes)
Derived from the reference map by orthology, which does not show that the pathway is active here.
Class: Metabolism > Amino acid metabolism

GABA (gamma-Aminobutyrate) shunt (module M00027, partly present)
(1) L-Glutamate => 4-Aminobutanoate. Reaction R00261. No gene is listed for this step.
(2) 4-Aminobutanoate <=> Succinate semialdehyde. 4-Aminobutanoate + 2-Oxoglutarate <=> Succinate semialdehyde + L-Glutamate (R01648, EC 2.6.1.19). Catalysed by 4-aminobutyrate aminotransferase / (S)-3-amino-2-methylpropionate transaminase / 5-aminovalerate transaminase: gabT (LSG25_08975).
(3) Succinate semialdehyde => Succinate. Succinate semialdehyde + NAD+ + H2O <=> Succinate + NADH + H+ (R00713, EC 1.2.1.16). Catalysed by succinate-semialdehyde dehydrogenase / glutarate-semialdehyde dehydrogenase: LSG25_08760, LSG25_16535, LSG25_17115. Alternatively: Succinate semialdehyde + NADP+ + H2O <=> Succinate + NADPH + H+ (R00714, EC 1.2.1.16, 1.2.1.79). Catalysed by succinate-semialdehyde dehydrogenase / glutarate-semialdehyde dehydrogenase: LSG25_08760, LSG25_16535, LSG25_17115.

Further reactions
  L-Glutamate <=> Ammonia + 2-Oxoglutarate. L-Glutamate + NAD+ + H2O <=> 2-Oxoglutarate + Ammonia + NADH + H+ (R00243, EC 1.4.1.3). Catalysed by glutamate dehydrogenase (NAD(P)+): LSG25_12625.
  L-Glutamate <=> Ammonia + 2-Oxoglutarate. L-Glutamate + NADP+ + H2O <=> 2-Oxoglutarate + Ammonia + NADPH + H+ (R00248, EC 1.4.1.13, 1.4.1.3, 1.4.1.4). Catalysed by glutamate dehydrogenase (NAD(P)+): LSG25_12625; glutamate dehydrogenase (NADP+): gdhA (LSG25_04335); glutamate synthase (NADPH) large chain: LSG25_14615; glutamate synthase (NADPH) small chain: LSG25_14620.
  L-Glutamine + 2-Oxoglutarate => L-Glutamate. 2 L-Glutamate + NADP+ <=> L-Glutamine + 2-Oxoglutarate + NADPH + H+ (R00114, EC 1.4.1.13). Catalysed by glutamate synthase (NADPH) large chain: LSG25_14615; glutamate synthase (NADPH) small chain: LSG25_14620.
  L-Glutamate => L-Glutamine. ATP + L-Glutamate + Ammonia <=> ADP + Orthophosphate + L-Glutamine (R00253, EC 6.3.1.2). Catalysed by glutamine synthetase: glnA (LSG25_02100).
  L-Glutamine => Ammonia + L-Glutamate. L-Glutamine + H2O <=> L-Glutamate + Ammonia (R00256, EC 6.3.5.5). Catalysed by carbamoyl-phosphate synthase large subunit: carB (LSG25_07545); carbamoyl-phosphate synthase small subunit: carA (LSG25_07550).
  L-Glutamine => Carbamoyl phosphate. 2 ATP + L-Glutamine + HCO3- + H2O <=> 2 ADP + Orthophosphate + L-Glutamate + Carbamoyl phosphate (R00575, EC 6.3.5.5). Catalysed by carbamoyl-phosphate synthase large subunit: carB; carbamoyl-phosphate synthase small subunit: carA.
  L-Glutamine => D-Glucosamine 6-phosphate. L-Glutamine + D-Fructose 6-phosphate <=> L-Glutamate + D-Glucosamine 6-phosphate (R00768, EC 2.6.1.16). Catalysed by glutamine---fructose-6-phosphate transaminase (isomerizing): glmS (LSG25_13995).
  L-Glutamine => 5-Phosphoribosylamine. 5-Phosphoribosylamine + Diphosphate + L-Glutamate <=> L-Glutamine + 5-Phospho-alpha-D-ribose 1-diphosphate + H2O (R01072, EC 2.4.2.14). Catalysed by amidophosphoribosyltransferase: purF (LSG25_03055).
  (S)-1-Pyrroline-5-carboxylate <=> L-Glutamate. (S)-1-Pyrroline-5-carboxylate + NAD+ + 2 H2O <=> L-Glutamate + NADH + H+ (R00707, EC 1.2.1.88). Catalysed by RHH-type transcriptional regulator, proline utilization regulon repressor / proline dehydrogenase / delta 1-pyrroline-5-carboxylate dehydrogenase: putA (LSG25_00890).
  (S)-1-Pyrroline-5-carboxylate <=> L-Glutamate. (S)-1-Pyrroline-5-carboxylate + NADP+ + 2 H2O <=> L-Glutamate + NADPH + H+ (R00708, EC 1.2.1.88). Catalysed by RHH-type transcriptional regulator, proline utilization regulon repressor / proline dehydrogenase / delta 1-pyrroline-5-carboxylate dehydrogenase: putA.
  L-Alanine => Pyruvate. L-Alanine + Glyoxylate <=> Pyruvate + Glycine (R00369, EC 2.6.1.44). Catalysed by alanine-glyoxylate transaminase / serine-glyoxylate transaminase / serine-pyruvate transaminase: LSG25_05880.
  L-Aspartate => Oxaloacetate. L-Aspartate + H2O + Oxygen <=> Oxaloacetate + Ammonia + Hydrogen peroxide (R00357, EC 1.4.3.16). Catalysed by L-aspartate oxidase: nadB (LSG25_20205).
  L-Asparagine => L-Aspartate. L-Asparagine + H2O <=> L-Aspartate + Ammonia (R00485, EC 3.5.1.1). Catalysed by L-asparaginase: LSG25_10185, LSG25_12645; L-asparaginase / beta-aspartyl-peptidase: LSG25_17950.
  L-Aspartate <=> D-Aspartate (R00491, EC 5.1.1.13). Catalysed by aspartate racemase: LSG25_20070.
  L-Aspartate <=> L-Asparagine. ATP + L-Aspartate + L-Glutamine + H2O <=> AMP + Diphosphate + L-Asparagine + L-Glutamate (R00578, EC 6.3.5.4). Catalysed by asparagine synthase (glutamine-hydrolysing): asnB (LSG25_19315).
  L-Aspartate => N6-(1,2-Dicarboxyethyl)-AMP. GTP + IMP + L-Aspartate <=> GDP + Orthophosphate + N6-(1,2-Dicarboxyethyl)-AMP (R01135, EC 6.3.4.4). Catalysed by adenylosuccinate synthase: LSG25_04155.
  N6-(1,2-Dicarboxyethyl)-AMP => Fumarate. N6-(1,2-Dicarboxyethyl)-AMP <=> Fumarate + AMP (R01083, EC 4.3.2.2). Catalysed by adenylosuccinate lyase: purB (LSG25_00235).
  L-Aspartate => N-Carbamoyl-L-aspartate. Carbamoyl phosphate + L-Aspartate <=> Orthophosphate + N-Carbamoyl-L-aspartate (R01397, EC 2.1.3.2). Catalysed by aspartate carbamoyltransferase catalytic subunit: LSG25_03895.
  L-Aspartate => N-(L-Arginino)succinate. ATP + L-Citrulline + L-Aspartate <=> AMP + Diphosphate + N-(L-Arginino)succinate (R01954, EC 6.3.4.5). Catalysed by argininosuccinate synthase: argG (LSG25_01985).
  N-(L-Arginino)succinate => Fumarate. N-(L-Arginino)succinate <=> Fumarate + L-Arginine (R01086, EC 4.3.2.1). Catalysed by argininosuccinate lyase: argH (LSG25_03300), LSG25_04790.
